Cell cycle organisation > organelle division > plastid division > FtsZ prokaryotic-tubulin filaments > component FtsZ1
Brachypodium distachyon, MapMan bin assignment (PLAZA 5.0)

Identifier: 13.6.1.1.1
Parent bin: Cell cycle organisation > organelle division > plastid division > FtsZ prokaryotic-tubulin filaments

Genes assigned to this bin (1):
- LOC100831400 (cell division protein FtsZ homolog 1, chloroplastic)
